A KEGG organism pathway
Organism: Myotis myotis (greater mouse-eared bat) (Eukaryotes > Animals > Mammals > Chiroptera)
Derived from the reference map by orthology, which does not show that the pathway is active here.

Reactions
Thiamin monophosphate => Thiamine. Thiamin monophosphate + H2O <=> Thiamine + Orthophosphate (R02135, EC 3.1.3.1, 3.1.3.2). Catalysed by alkaline phosphatase: ALPI (118661629), 118662175, ALPL (118677004); low molecular weight phosphotyrosine protein phosphatase: 118649755, ACP1 (118669331).
Thiamine => Thiamin diphosphate. ATP + Thiamine <=> AMP + Thiamin diphosphate (R00619, EC 2.7.6.2). Catalysed by thiamine pyrophosphokinase: TPK1 (118666297).
Thiamin diphosphate => Thiamin monophosphate. Thiamin diphosphate + H2O <=> Thiamin monophosphate + Orthophosphate (R00615, EC 3.6.1.15). Catalysed by nucleoside-triphosphatase: NTPCR (118678928).
Thiamin triphosphate => Thiamin diphosphate. Thiamin triphosphate + H2O <=> Thiamin diphosphate + Orthophosphate (R00618, EC 3.6.1.28). Catalysed by thiamine-triphosphatase: THTPA (118679025).
Thiamin diphosphate => Thiamin triphosphate. Thiamin diphosphate + ADP <=> Thiamin triphosphate + AMP (R11319, EC 2.7.4.3). Catalysed by adenylate kinase: 118658922, AK7 (118660348), 118664893, AK8 (118666929), AK1 (118667027), AK2 (118675949), AK4 (118676081), AK5 (118676731).
[Enzyme]-cysteine + L-Cysteine => [Enzyme]-S-sulfanylcysteine. [Enzyme]-cysteine + L-Cysteine <=> [Enzyme]-S-sulfanylcysteine + L-Alanine (R07460, EC 2.8.1.7). Catalysed by cysteine desulfurase: NFS1 (118662806), 118676607.

Name of this pathway: Thiamine metabolism - Myotis myotis (greater mouse-eared bat)
KEGG pathway mmyo00730
Class: Metabolism > Metabolism of cofactors and vitamins
